Organism: Photobacterium lipolyticum. Proteins placed by automatic annotation (unreviewed entries).

Sub-pathway: L-glutamate and succinate from L-arginine
Step 4 of 5: succinylglutamate-semialdehyde dehydrogenase (EC 1.2.1.71). Genes: astD (C9I89_11110, A0A2T3MY12)
  N-succinyl-L-glutamate 5-semialdehyde + NAD(+) + H2O = N-succinyl-L-glutamate + NADH + 2 H(+) [RHEA:10812]
Step 5 of 5: succinylglutamate desuccinylase (EC 3.5.1.96). Genes: astE (C9I89_05705, A0A2T3N112)
  N-succinyl-L-glutamate + H2O = L-glutamate + succinate [RHEA:15169]

Pathway: L-arginine degradation via AST pathway (amino-acid degradation) in Photobacterium lipolyticum.
